Organism: Acidithiobacillus ferridurans. Proteins placed by automatic annotation (unreviewed entries).

Member: dTDP-4-dehydrorhamnose 3,5-epimerase (EC 5.1.3.13). Genes: AFERRID_14930 (A0A2Z6IME9)
  dTDP-4-dehydro-6-deoxy-alpha-D-glucose = dTDP-4-dehydro-beta-L-rhamnose [RHEA:16969]
Member: dTDP-4-dehydrorhamnose reductase (EC 1.1.1.133). Genes: AFERRID_16780 (A0A2Z6IIC5)
  dTDP-beta-L-rhamnose + NADP(+) = dTDP-4-dehydro-beta-L-rhamnose + NADPH + H(+) [RHEA:21796]

Pathway: dTDP-L-rhamnose biosynthesis (carbohydrate biosynthesis) in Acidithiobacillus ferridurans.
